Photosynthesis > photophosphorylation > photosystem I > assembly and maintenance > assembly factor (PSA3)
Miscanthus sinensis, MapMan bin assignment (PLAZA 5.0)

Identifier: 1.1.4.3.8
Parent bin: Photosynthesis > photophosphorylation > photosystem I > assembly and maintenance

Genes assigned to this bin (2):
- Misin01G081700
- Misin02G072900
